DUMP biosynthesis in Coprinopsis marcescibilis

Class: Pyrimidine metabolism. Proteins placed by automatic annotation (unreviewed entries).

Sub-pathway: dUMP from dCTP (dUTP route)
Step 2 of 2: dUTP diphosphatase (EC 3.6.1.23). Genes: FA15DRAFT_666846 (A0A5C3L2Q0)
  dUTP + H2O = dUMP + diphosphate + H(+) [RHEA:10248]
